A KEGG organism pathway
Organism: Neogale vison (American mink) (Eukaryotes > Animals > Mammals > Carnivora)
Genes are placed on KEGG's reference pathway by orthology. The organism may not use every step.

Reaction sequence 1 (genes listed for only part of it)
1. UDP-glucose <=> UDP-glucuronate. UDP-glucose + H2O + 2 NAD+ <=> UDP-glucuronate + 2 NADH + 2 H+ (R00286, EC 1.1.1.22). Catalysed by UDPglucose 6-dehydrogenase: UGDH (122889386).
2. UDP-glucuronate <=> beta-D-Glucuronoside. UDP-glucuronate + ROH <=> UDP + beta-D-Glucuronoside (R01383, EC 2.4.1.17). Catalysed by glucuronosyltransferase: 122890525, 122890535, 122890541, 122902436, 122919217.
3. beta-D-Glucuronoside => D-Glucuronate. H2O + beta-D-Glucuronoside <=> D-Glucuronate + Alcohol (R01478, EC 3.2.1.31). Catalysed by beta-glucuronidase: GUSB (122895312); klotho: KL (122907012).
4. D-Glucuronate <=> L-Gulonate. L-Gulonate + NADP+ <=> D-Glucuronate + NADPH + H+ (R01481, EC 1.1.1.2). Catalysed by alcohol dehydrogenase (NADP+): AKR1A1 (122899906).
5. L-Gulonate <=> 3-Dehydro-L-gulonate. L-Gulonate + NAD+ <=> 3-Dehydro-L-gulonate + NADH + H+ (R02640, EC 1.1.1.45). Catalysed by L-gulonate 3-dehydrogenase: CRYL1 (122906903).
6. 3-Dehydro-L-gulonate <=> L-Xylulose. Reaction R01905. No gene is listed for this step.
7. L-Xylulose <=> Xylitol. Xylitol + NADP+ <=> L-Xylulose + NADPH + H+ (R01904, EC 1.1.1.10). Catalysed by L-xylulose reductase: 122905870.
8. Xylitol <=> D-Xylulose. Xylitol + NAD+ <=> D-Xylulose + NADH + H+ (R01896, EC 1.1.1.14). Catalysed by L-iditol 2-dehydrogenase: SORD (122893508).
9. D-Xylulose <=> D-Xylulose 5-phosphate. ATP + D-Xylulose <=> ADP + D-Xylulose 5-phosphate (R01639, EC 2.7.1.17). Catalysed by xylulokinase: XYLB (122909076).

Further reactions
  D-Glucose 1-phosphate => UDP-glucose. UTP + D-Glucose 1-phosphate <=> Diphosphate + UDP-glucose (R00289, EC 2.7.7.9). Catalysed by UTP--glucose-1-phosphate uridylyltransferase: UGP2 (122916528).
  Xylitol <=> D-Xylose. Xylitol + NADP+ <=> D-Xylose + NADPH + H+ (R01431, EC 1.1.1.21). Catalysed by aldehyde reductase: 122905087.
  D-Xylose => D-Xylonolactone. D-Xylose + NADP+ <=> D-Xylonolactone + NADPH + H+ (R01430, EC 1.1.1.179). Catalysed by dihydrodiol dehydrogenase / D-xylose 1-dehydrogenase (NADP): DHDH (122911844).
  D-Ribulose 5-phosphate <=> D-Xylulose 5-phosphate (R01529, EC 5.1.3.1). Catalysed by ribulose-phosphate 3-epimerase: 122890505, RPE (122902260).
  D-Ribulose <=> D-Ribulose 5-phosphate. ATP + D-Ribulose <=> ADP + D-Ribulose 5-phosphate (R01526, EC 2.7.1.47). Catalysed by D-ribulokinase: FGGY (122900027).
  L-Arabitol <=> L-Arabinose. L-Arabitol + NAD+ <=> L-Arabinose + NADH + H+ (R01758, EC 1.1.1.21). Catalysed by aldehyde reductase: 122905087.
  L-Arabitol <=> L-Arabinose. L-Arabitol + NADP+ <=> L-Arabinose + NADPH + H+ (R01759, EC 1.1.1.21). Catalysed by aldehyde reductase: 122905087.
  D-Ribitol 5-phosphate <=> CDP-ribitol. CTP + D-Ribitol 5-phosphate <=> Diphosphate + CDP-ribitol (R02921, EC 2.7.7.40). Catalysed by D-ribitol-5-phosphate cytidylyltransferase: CRPPA (122904872).

Name of this pathway: Pentose and glucuronate interconversions - Neogale vison (American mink)
KEGG pathway nvs00040
Class: Metabolism > Carbohydrate metabolism

Modules complete in this genome
  Ascorbate biosynthesis, animals, glucose-1P => ascorbate (M00129)
  Glucuronate pathway (uronate pathway) (M00014)
